DNA replication in Microbacterium oryzae

Class: Genetic information processing. Proteins placed by automatic annotation (unreviewed entries).

Member: ribonucleoside-diphosphate reductase (EC 1.17.4.1). Genes: nrdE (D7D94_13690, A0A6I6DUG1), nrdF (D7D94_13695, A0A6I6E0G4)
  a 2'-deoxyribonucleoside 5'-diphosphate + [thioredoxin]-disulfide + H2O = a ribonucleoside 5'-diphosphate + [thioredoxin]-dithiol [RHEA:23252]
